Pathway: alpha-Linolenic acid metabolism - Buteo buteo (common buzzard)
KEGG pathway bbut00592
Organism: Buteo buteo (common buzzard) (Eukaryotes > Animals > Birds > Accipitriformes)
The steps and any description are KEGG's general ones. This genome's genes are matched to them by orthology.
Only part of this genome's gene assignments is listed here.
Class: Metabolism > Lipid metabolism

Reactions
* OPC8-CoA => trans-2-Enoyl-OPC8-CoA. OPC8-CoA + FAD <=> trans-2-Enoyl-OPC8-CoA + FADH2 (R07888, EC 1.3.3.6). Catalysed by acyl-CoA oxidase: ACOX3 (142028602), ACOX1 (142038794).
* 3-Oxo-OPC8-CoA => OPC6-CoA. OPC6-CoA + Acetyl-CoA <=> CoA + 3-Oxo-OPC8-CoA (R07891, EC 2.3.1.16). Catalysed by acetyl-CoA acyltransferase 1: ACAA1 (142038784).
* OPC6-CoA => trans-2-Enoyl-OPC6-CoA. OPC6-CoA + FAD <=> trans-2-Enoyl-OPC6-CoA + FADH2 (R07892, EC 1.3.3.6). Catalysed by acyl-CoA oxidase: ACOX3, ACOX1.
* 3-Oxo-OPC6-CoA => OPC4-CoA. OPC4-CoA + Acetyl-CoA <=> CoA + 3-Oxo-OPC6-CoA (R07895, EC 2.3.1.16). Catalysed by acetyl-CoA acyltransferase 1: ACAA1.
* OPC4-CoA => trans-2-Enoyl-OPC4-CoA. OPC4-CoA + FAD <=> trans-2-Enoyl-OPC4-CoA + FADH2 (R07896, EC 1.3.3.6). Catalysed by acyl-CoA oxidase: ACOX3, ACOX1.
* 3-Oxo-OPC4-CoA => (+)-7-Isojasmonic acid CoA. (+)-7-Isojasmonic acid CoA + Acetyl-CoA <=> CoA + 3-Oxo-OPC4-CoA (R07899, EC 2.3.1.16). Catalysed by acetyl-CoA acyltransferase 1: ACAA1.
* (9Z,12Z,15Z)-Octadecatrienoic acid => Stearidonic acid. (9Z,12Z,15Z)-Octadecatrienoic acid + Reduced acceptor + Oxygen <=> Stearidonic acid + Acceptor + 2 H2O (R07861, EC 1.14.19.-). Catalysed by acyl-CoA 6-desaturase (Delta-6 desaturase): FADS2 (142040420).
* Phosphatidylcholine => (9Z,12Z,15Z)-Octadecatrienoic acid. Phosphatidylcholine + H2O <=> 1-Acyl-sn-glycero-3-phosphocholine + (9Z,12Z,15Z)-Octadecatrienoic acid (R07859, EC 3.1.1.4). Catalysed by secretory phospholipase A2: PLA2G12B (142030037), 142031535, 142031577, 142031578, 142031579, PLA2G12A (142033120), PROCA1 (142033421), 142034057, PLA2G1B (142036458), PLA2G3 (142036482), PLA2G10 (142045199); phospholipase B1, membrane-associated: PLB1 (142037993); cytosolic phospholipase A2: 142032239, 142032241, 142032243, PLA2G4C (142034581); calcium-independent phospholipase A2: PLA2G6 (142042258).
